Organism: Triticum dicoccoides
Source: MapMan bin assignment (PLAZA 5.0)

Component VPS20 (2):
- LOC119316991 (vacuolar protein sorting-associated protein 20 homolog 2-like)
- LOC119324097 (vacuolar protein sorting-associated protein 20 homolog 2-like)

Component VPS32/SNF7 (6):
- LOC119336739 (vacuolar protein sorting-associated protein 32 homolog 2-like)
- TRIDC5BG029610
- LOC119300920 (vacuolar protein sorting-associated protein 32 homolog 2-like)
- TRIDC5BG025420
- TRIDC5AG028160
- TRIDC7AG053070

Component VPS2/CHMP2 (6):
LOC119303035 LOC119268902 LOC119286076 LOC119295726 TRIDC5BG059030 LOC119321290

Component VPS24 (2):
LOC119292291, TRIDC5AG077480

Associated component VPS46/CHMP1 (1):
- LOC119335993 (ESCRT-related protein CHMP1-like)

Associated component VPS60 (5):
TRIDC1BG001070, LOC119357717, LOC119315131, TRIDC3AG009750, TRIDC3BG013470

Associated component FREE1 (3):
- TRIDC2AG023510
- TRIDC2BG029590
- TRIDC7AG075680

Regulatory component PROS (2):
TRIDC7AG042480, LOC119337593

MapMan bin: Vesicle trafficking > endocytic trafficking > ESCRT-mediated sorting > ESCRT-III complex
Identifier: 22.4.1.3
Parent bin: Vesicle trafficking > endocytic trafficking > ESCRT-mediated sorting
Child terms with annotated genes: Vesicle trafficking > endocytic trafficking > ESCRT-mediated sorting > ESCRT-III complex > component VPS20 (2); Vesicle trafficking > endocytic trafficking > ESCRT-mediated sorting > ESCRT-III complex > component VPS32/SNF7 (6); Vesicle trafficking > endocytic trafficking > ESCRT-mediated sorting > ESCRT-III complex > component VPS2/CHMP2 (6); Vesicle trafficking > endocytic trafficking > ESCRT-mediated sorting > ESCRT-III complex > component VPS24 (2); Vesicle trafficking > endocytic trafficking > ESCRT-mediated sorting > ESCRT-III complex > associated component VPS46/CHMP1 (1); Vesicle trafficking > endocytic trafficking > ESCRT-mediated sorting > ESCRT-III complex > associated component VPS60 (5); Vesicle trafficking > endocytic trafficking > ESCRT-mediated sorting > ESCRT-III complex > associated component FREE1 (3); Vesicle trafficking > endocytic trafficking > ESCRT-mediated sorting > ESCRT-III complex > regulatory component PROS (2)
